Gluconeogenesis in Oharaeibacter diazotrophicus

Class: Carbohydrate biosynthesis. Proteins placed by automatic annotation (unreviewed entries).

Member: glucose-6-phosphate isomerase (EC 5.3.1.9). Genes: pgi (EDD54_1582, A0A4R6RLY7)
  alpha-D-glucose 6-phosphate = beta-D-fructose 6-phosphate [RHEA:11816]
Member: triose-phosphate isomerase (EC 5.3.1.1). Genes: tpiA (EDD54_1320, A0A4R6RMM4)
  D-glyceraldehyde 3-phosphate = dihydroxyacetone phosphate [RHEA:18585]
Member: phosphoenolpyruvate carboxykinase (ATP) (EC 4.1.1.49). Genes: pckA (EDD54_3404, A0A4R6RBJ5)
  oxaloacetate + ATP = phosphoenolpyruvate + ADP + CO2 [RHEA:18617]
Member: pyruvate carboxylase (EC 6.4.1.1). Genes: EDD54_2870 (A0A4R6RDR9)
  hydrogencarbonate + pyruvate + ATP = oxaloacetate + ADP + phosphate + H(+) [RHEA:20844]
